AMP biosynthesis via de novo pathway in Paracoccus aestuarii

Class: Purine metabolism. Proteins placed by automatic annotation (unreviewed entries).

Sub-pathway: AMP from IMP
Step 1 of 2: adenylosuccinate synthase (EC 6.3.4.4). Genes: purA (D3P06_02905, A0A419A1F3)
  IMP + L-aspartate + GTP = N(6)-(1,2-dicarboxyethyl)-AMP + GDP + phosphate + 2 H(+) [RHEA:15753]
Step 2 of 2: adenylosuccinate lyase (EC 4.3.2.2). Genes: D3P06_13830 (A0A418ZS52)
  N(6)-(1,2-dicarboxyethyl)-AMP = fumarate + AMP [RHEA:16853]
  (2S)-2-[5-amino-1-(5-phospho-beta-D-ribosyl)imidazole-4-carboxamido]succinate = 5-amino-1-(5-phospho-beta-D-ribosyl)imidazole-4-carboxamide + fumarate [RHEA:23920]
